# Glycerophospholipid metabolism - Mercurialis annua (annual mercury)
KEGG pathway mean00564
Organism: Mercurialis annua (annual mercury) (Eukaryotes > Plants > Eudicots > Spurge family)
Genes are placed on KEGG's reference pathway by orthology. The organism may not use every step.
Only part of this genome's gene assignments is listed here.
Class: Metabolism > Lipid metabolism

[Phosphatidylethanolamine (PE) biosynthesis, ethanolamine => PE (module M00092, complete in this genome)]
(1) Ethanolamine => Ethanolamine phosphate. ATP + Ethanolamine <=> ADP + Ethanolamine phosphate (R01468, EC 2.7.1.82). Catalysed by ethanolamine kinase: 126664933; choline/ethanolamine kinase: 126665034, 126680868.
(2) Ethanolamine phosphate => CDP-ethanolamine. CTP + Ethanolamine phosphate <=> Diphosphate + CDP-ethanolamine (R02038, EC 2.7.7.14). Catalysed by ethanolamine-phosphate cytidylyltransferase: 126664750, 126669515.
(3) CDP-ethanolamine => Phosphatidylethanolamine. CDP-ethanolamine + 1,2-Diacyl-sn-glycerol <=> CMP + Phosphatidylethanolamine (R02057, EC 2.7.8.1). Catalysed by ethanolaminephosphotransferase: 126673770.

[Phosphatidylcholine (PC) biosynthesis, choline => PC (module M00090, partly present)]
(1) Choline => Choline phosphate. ATP + Choline <=> ADP + Choline phosphate (R01021, EC 2.7.1.32). Catalysed by choline/ethanolamine kinase: 126665034, 126680868.
(2) Choline phosphate => CDP-choline. CTP + Choline phosphate <=> Diphosphate + CDP-choline (R01890, EC 2.7.7.15). Catalysed by choline-phosphate cytidylyltransferase: 126680913.
(3) CDP-choline => Phosphatidylcholine. Reaction R01321.

[Phosphatidylethanolamine (PE) biosynthesis, PA => PS => PE (module M00093, partly present)]
(1) Phosphatidate => CDP-diacylglycerol. CTP + Phosphatidate <=> Diphosphate + CDP-diacylglycerol (R01799, EC 2.7.7.41). Catalysed by phosphatidate cytidylyltransferase: 126653672, 126670244, 126687860.
(2) CDP-diacylglycerol => Phosphatidylserine. Reaction R01800.
(3) Phosphatidylserine => Phosphatidylethanolamine. Phosphatidylserine <=> Phosphatidylethanolamine + CO2 (R02055, EC 4.1.1.65). Catalysed by phosphatidylserine decarboxylase: 126660578, 126679460.

[Further reactions]
Phosphatidyl-N-methylethanolamine => Phosphatidyl-N-dimethylethanolamine. S-Adenosyl-L-methionine + Phosphatidyl-N-methylethanolamine <=> S-Adenosyl-L-homocysteine + Phosphatidyl-N-dimethylethanolamine (R03424, EC 2.1.1.71). Catalysed by phosphatidyl-N-methylethanolamine N-methyltransferase: 126681071.
Phosphatidyl-N-dimethylethanolamine => Phosphatidylcholine. S-Adenosyl-L-methionine + Phosphatidyl-N-dimethylethanolamine <=> S-Adenosyl-L-homocysteine + Phosphatidylcholine (R01320, EC 2.1.1.71). Catalysed by phosphatidyl-N-methylethanolamine N-methyltransferase: 126681071.
Phosphatidylcholine => Phosphatidate. Phosphatidylcholine + H2O <=> Phosphatidate + Choline (R01310, EC 3.1.4.4). Catalysed by phospholipase D1/2: 126653583, 126659642, 126668713, 126668922, 126670333, 126673489, 126678768, 126678769, 126679027, 126681029, 126686050, 126686559; phospholipase D3/4: 126667634.
Phosphatidate => 1,2-Diacyl-sn-glycerol. Phosphatidate + H2O <=> 1,2-Diacyl-sn-glycerol + Orthophosphate (R02239, EC 3.1.3.4). Catalysed by phosphatidate phosphatase LPIN: 126664600, 126664601; diacylglycerol diphosphate phosphatase / phosphatidate phosphatase: 126671282, 126673648, 126678028.
1,2-Diacyl-sn-glycerol => Phosphatidate. ATP + 1,2-Diacyl-sn-glycerol <=> ADP + Phosphatidate (R02240, EC 2.7.1.107). Catalysed by diacylglycerol kinase (ATP): 126655401, 126669062, 126670083, 126673134.
Phosphatidylcholine => Choline phosphate + 1,2-Diacyl-sn-glycerol. Phosphatidylcholine + H2O <=> 1,2-Diacyl-sn-glycerol + Choline phosphate (R01312, EC 3.1.4.3). Catalysed by phospholipase C: 126654093, 126671544, 126671750, 126687365.
Phosphatidylcholine => 1-Acyl-sn-glycero-3-phosphocholine. Phosphatidylcholine + H2O <=> 1-Acyl-sn-glycero-3-phosphocholine + Fatty acid (R01315, EC 3.1.1.4). Catalysed by secretory phospholipase A2: 126682716; TAG lipase / steryl ester hydrolase / phospholipase A2 / LPA acyltransferase: 126677477.
1-Acyl-sn-glycero-3-phosphocholine => Phosphatidylcholine. Acyl-CoA + 1-Acyl-sn-glycero-3-phosphocholine <=> CoA + Phosphatidylcholine (R01318, EC 2.3.1.23). Catalysed by lysophosphatidylcholine acyltransferase / lyso-PAF acetyltransferase: 126660780, 126687212; lysophospholipid acyltransferase: 126678751.
Phosphatidylcholine => 2-Acyl-sn-glycero-3-phosphocholine. Phosphatidylcholine + H2O <=> 2-Acyl-sn-glycero-3-phosphocholine + Fatty acid (R01316, EC 3.1.1.32). Catalysed by phospholipase A1: 126687972, 126688343; phospholipase A1: 126657320, 126682221.
sn-Glycero-3-phosphocholine => sn-Glycerol 3-phosphate + Choline. sn-Glycero-3-phosphocholine + H2O <=> Choline + sn-Glycerol 3-phosphate (R01030, EC 3.1.4.46). Catalysed by glycerophosphoryl diester phosphodiesterase: 126674520; glycerophosphodiester phosphodiesterase: 126682941.
sn-Glycerol 3-phosphate <=> Glycerone phosphate. sn-Glycerol 3-phosphate + NAD+ <=> Glycerone phosphate + NADH + H+ (R00842, EC 1.1.1.8). Catalysed by glycerol-3-phosphate dehydrogenase (NAD+): 126659641, 126679221, 126681199, 126681247.
1-Acyl-sn-glycerol 3-phosphate => Phosphatidate. Phosphatidate + CoA <=> 1-Acyl-sn-glycerol 3-phosphate + Acyl-CoA (R02241, EC 2.3.1.51). Catalysed by 1-acyl-sn-glycerol-3-phosphate acyltransferase: 126665937; lysocardiolipin and lysophospholipid acyltransferase: 126664807, 126683324; lysophospholipid acyltransferase: 126678751; lysophosphatidic acid acyltransferase / lysophosphatidylinositol acyltransferase: 126670998, 126677548; TAG lipase / steryl ester hydrolase / phospholipase A2 / LPA acyltransferase: 126677477.
sn-Glycerol 3-phosphate <=> Glycerone phosphate. sn-Glycerol 3-phosphate + FAD <=> Glycerone phosphate + FADH2 (R00848, EC 1.1.5.3). Catalysed by glycerol-3-phosphate dehydrogenase: 126661059.
sn-Glycerol 3-phosphate => 1-Acyl-sn-glycerol 3-phosphate. sn-Glycerol 3-phosphate + Acyl-CoA <=> 1-Acyl-sn-glycerol 3-phosphate + CoA (R00851, EC 2.3.1.15). Catalysed by glycerol-3-phosphate O-acyltransferase: 126681220; glycerol-3-phosphate O-acyltransferase 3/4: 126656322; glycerol-3-phosphate acyltransferase: 126653963, 126659721, 126664762, 126679315, 126687177.
CDP-glycerol => sn-Glycerol 3-phosphate. CDP-glycerol + H2O <=> CMP + sn-Glycerol 3-phosphate (R00855, EC 3.6.1.16). Catalysed by manganese-dependent ADP-ribose/CDP-alcohol diphosphatase: 126675306.
Acyl-CoA + sn-Glycerol 3-phosphate => 2-Acyl-sn-glycerol 3-phosphate. sn-Glycerol 3-phosphate + Acyl-CoA <=> 2-Acyl-sn-glycerol 3-phosphate + CoA (R06872, EC 2.3.1.198). Catalysed by glycerol-3-phosphate acyltransferase: 126653963, 126659721, 126664762, 126679315, 126687177.
Phosphatidylserine => 2-Acyl-sn-glycero-3-phosphoserine. Phosphatidylserine + H2O <=> 2-Acyl-sn-glycero-3-phosphoserine + Fatty acid (R04034, EC 3.1.1.32). Catalysed by phospholipase A1: 126687972, 126688343; phospholipase A1: 126657320, 126682221.
2-Acyl-sn-glycero-3-phosphocholine => sn-Glycero-3-phosphocholine. 2-Acyl-sn-glycero-3-phosphocholine + H2O <=> sn-Glycero-3-phosphocholine + Fatty acid (R02747, EC 3.1.1.5). Catalysed by lysophospholipase II: 126681305, 126684874.
Phosphatidylethanolamine => Phosphatidate. Phosphatidylethanolamine + H2O <=> Ethanolamine + Phosphatidate (R02051, EC 3.1.4.4). Catalysed by phospholipase D1/2: 126653583, 126659642, 126668713, 126668922, 126670333, 126673489, 126678768, 126678769, 126679027, 126681029, 126686050, 126686559; phospholipase D3/4: 126667634.
Phosphatidylethanolamine => Ethanolamine phosphate + 1,2-Diacyl-sn-glycerol. Phosphatidylethanolamine + H2O <=> 1,2-Diacyl-sn-glycerol + Ethanolamine phosphate (R02052, EC 3.1.4.3). Catalysed by phospholipase C: 126654093, 126671544, 126671750, 126687365.
Ethanolamine phosphate => N-Methylethanolamine phosphate. S-Adenosyl-L-methionine + Ethanolamine phosphate <=> S-Adenosyl-L-homocysteine + N-Methylethanolamine phosphate (R02037, EC 2.1.1.103). Catalysed by phosphoethanolamine N-methyltransferase: 126667689.
N-Methylethanolamine phosphate => Phosphodimethylethanolamine. S-Adenosyl-L-methionine + N-Methylethanolamine phosphate <=> S-Adenosyl-L-homocysteine + Phosphodimethylethanolamine (R06868, EC 2.1.1.103). Catalysed by phosphoethanolamine N-methyltransferase: 126667689.
Phosphodimethylethanolamine => Choline phosphate. S-Adenosyl-L-methionine + Phosphodimethylethanolamine <=> S-Adenosyl-L-homocysteine + Choline phosphate (R06869, EC 2.1.1.103). Catalysed by phosphoethanolamine N-methyltransferase: 126667689.
Phosphatidylethanolamine => 1-Acyl-sn-glycero-3-phosphoethanolamine. Phosphatidylethanolamine + H2O <=> 1-Acyl-sn-glycero-3-phosphoethanolamine + Fatty acid (R02053, EC 3.1.1.4). Catalysed by secretory phospholipase A2: 126682716; TAG lipase / steryl ester hydrolase / phospholipase A2 / LPA acyltransferase: 126677477.
sn-Glycero-3-phosphoethanolamine => Ethanolamine + sn-Glycerol 3-phosphate. sn-Glycero-3-phosphoethanolamine + H2O <=> Ethanolamine + sn-Glycerol 3-phosphate (R01470, EC 3.1.4.46). Catalysed by glycerophosphoryl diester phosphodiesterase: 126674520; glycerophosphodiester phosphodiesterase: 126682941.
1-Acyl-sn-glycero-3-phosphoethanolamine => Phosphatidylethanolamine. Phosphatidylethanolamine + CoA <=> 1-Acyl-sn-glycero-3-phosphoethanolamine + Acyl-CoA (R04480, EC 2.3.1.23). Catalysed by lysophospholipid acyltransferase: 126678751.
Phosphatidylethanolamine => 2-Acyl-sn-glycero-3-phosphoethanolamine. Phosphatidylethanolamine + H2O <=> 2-Acyl-sn-glycero-3-phosphoethanolamine + Fatty acid (R02054, EC 3.1.1.32). Catalysed by phospholipase A1: 126687972, 126688343; phospholipase A1: 126657320, 126682221.
2-Acyl-sn-glycero-3-phosphoethanolamine => sn-Glycero-3-phosphoethanolamine. 2-Acyl-sn-glycero-3-phosphoethanolamine + H2O <=> Fatty acid + sn-Glycero-3-phosphoethanolamine (R03417, EC 3.1.1.5). Catalysed by lysophospholipase II: 126681305, 126684874.
Phosphatidylethanolamine => Phosphatidylserine. Phosphatidylethanolamine + L-Serine <=> Phosphatidylserine + Ethanolamine (R07376, EC 2.7.8.29). Catalysed by phosphatidylserine synthase 2: 126675327.
CDP-diacylglycerol => Phosphatidylglycerophosphate. CDP-diacylglycerol + sn-Glycerol 3-phosphate <=> CMP + Phosphatidylglycerophosphate (R01801, EC 2.7.8.5). Catalysed by CDP-diacylglycerol---glycerol-3-phosphate 3-phosphatidyltransferase: 126660173.
Phosphatidylglycerophosphate => Phosphatidylglycerol. Phosphatidylglycerophosphate + H2O <=> Phosphatidylglycerol + Orthophosphate (R02029, EC 3.1.3.27). Catalysed by phosphatidylglycerophosphatase: 126679117.
Phosphatidylglycerol => 1,2-Diacyl-sn-glycerol + 1,2-Diacyl-sn-glycerol. Phosphatidylglycerol + H2O <=> 1,2-Diacyl-sn-glycerol + sn-Glycerol 3-phosphate (R02027, EC 3.1.4.3). Catalysed by phospholipase C: 126654093, 126671544, 126671750, 126687365.
CDP-diacylglycerol + Phosphatidylglycerol => Cardiolipin. Phosphatidylglycerol + CDP-diacylglycerol <=> Cardiolipin + CMP (R02030, EC 2.7.8.41). Catalysed by cardiolipin synthase (CMP-forming): 126678450.
Monolysocardiolipin => Cardiolipin. Acyl-CoA + Monolysocardiolipin <=> CoA + Cardiolipin (R09037, EC 2.3.1.-). Catalysed by monolysocardiolipin acyltransferase: 126675179; lysocardiolipin and lysophospholipid acyltransferase: 126664807, 126683324.
CDP-diacylglycerol => 1-Phosphatidyl-D-myo-inositol. CDP-diacylglycerol + myo-Inositol <=> CMP + 1-Phosphatidyl-D-myo-inositol (R01802, EC 2.7.8.11). Catalysed by CDP-diacylglycerol--inositol 3-phosphatidyltransferase: 126683287.
1-Acylglycerophosphoinositol => 1-Phosphatidyl-D-myo-inositol. Acyl-CoA + 1-Acylglycerophosphoinositol <=> CoA + 1-Phosphatidyl-D-myo-inositol (R09034, EC 2.3.1.-). Catalysed by lysocardiolipin and lysophospholipid acyltransferase: 126664807, 126683324; lysophospholipid acyltransferase: 126678751; lysophosphatidic acid acyltransferase / lysophosphatidylinositol acyltransferase: 126670998, 126677548.
1-Acyl-sn-glycero-3-phosphoserine => Phosphatidylserine. Acyl-CoA + 1-Acyl-sn-glycero-3-phosphoserine <=> CoA + Phosphatidylserine (R09035, EC 2.3.1.-). Catalysed by lysophospholipid acyltransferase: 126678751.
1-Acyl-sn-glycero-3-phosphoglycerol => Phosphatidylglycerol. Acyl-CoA + 1-Acyl-sn-glycero-3-phosphoglycerol <=> CoA + Phosphatidylglycerol (R09036, EC 2.3.1.-). Catalysed by lysophosphatidylcholine acyltransferase / lyso-PAF acetyltransferase: 126660780, 126687212; lysocardiolipin and lysophospholipid acyltransferase: 126664807, 126683324; lysophospholipid acyltransferase: 126678751.
L-Serine => Ethanolamine. L-Serine <=> Ethanolamine + CO2 (R12757, EC 4.1.1.-). Catalysed by serine decarboxylase: 126683221.

[Modules complete in this genome]
Phosphatidylethanolamine (PE) biosynthesis, ethanolamine => PE (M00092)
